Organism: Achromobacter arsenitoxydans SY8. Proteins placed by automatic annotation (unreviewed entries).

Sub-pathway: L-leucine from 3-methyl-2-oxobutanoate
Step 1 of 4: 2-isopropylmalate synthase (EC 2.3.3.13). Genes: leuA (KYC_06671, H0F3J3)
  3-methyl-2-oxobutanoate + acetyl-CoA + H2O = (2S)-2-isopropylmalate + CoA + H(+) [RHEA:21524]
Step 2 of 4: 3-isopropylmalate dehydratase (EC 4.2.1.33). Genes: leuD (KYC_18005, H0FA99), leuC (KYC_18010, H0FAA0), leuC (KYC_20059, H0FB55), KYC_20064 (H0FB56)
  (2R,3S)-3-isopropylmalate = (2S)-2-isopropylmalate [RHEA:32287]
Step 3 of 4: 3-isopropylmalate dehydrogenase (EC 1.1.1.85). Genes: leuB (KYC_18000, H0FA98)
  (2R,3S)-3-isopropylmalate + NAD(+) = 4-methyl-2-oxopentanoate + CO2 + NADH [RHEA:32271]
Step 4 of 4: branched-chain-amino-acid transaminase (EC 2.6.1.42). Genes: ilvE (KYC_03144, H0F1J5), KYC_11348 (H0F676)
  L-valine + 2-oxoglutarate = 3-methyl-2-oxobutanoate + L-glutamate [RHEA:24813]
  L-leucine + 2-oxoglutarate = 4-methyl-2-oxopentanoate + L-glutamate [RHEA:18321]
  L-isoleucine + 2-oxoglutarate = (S)-3-methyl-2-oxopentanoate + L-glutamate [RHEA:24801]

Pathway: L-leucine biosynthesis (amino-acid biosynthesis) in Achromobacter arsenitoxydans SY8.
